A KEGG organism pathway
Organism: Shimwellia blattae (Prokaryotes > Bacteria > Enterobacteria > Shimwellia)
Projected from a reference pathway through KEGG orthologs, so not all of it need apply to this organism.

[Reaction sequence 1]
1) 3-Phospho-D-glycerate => 3-Phosphonooxypyruvate. 3-Phospho-D-glycerate + NAD+ <=> 3-Phosphonooxypyruvate + NADH + H+ (R01513, EC 1.1.1.95). Catalysed by D-3-phosphoglycerate dehydrogenase / 2-oxoglutarate reductase: EBL_c06070.
2) 3-Phosphonooxypyruvate => O-Phospho-L-serine. O-Phospho-L-serine + 2-Oxoglutarate <=> 3-Phosphonooxypyruvate + L-Glutamate (R04173, EC 2.6.1.52). Catalysed by phosphoserine aminotransferase: serC (EBL_c25110).
3) O-Phospho-L-serine => L-Serine. O-Phospho-L-serine + H2O <=> L-Serine + Orthophosphate (R00582, EC 3.1.3.3). Catalysed by phosphoserine phosphatase: serB (EBL_c33610).

[Reaction sequence 2 (genes listed for only part of it)]
1) Formaldehyde => Glycerone. Reaction R01440. No gene is listed for this step.
2) Glycerone => Glycerone phosphate. Reaction R01011. No gene is listed for this step.
3) Glycerone phosphate <=> D-Fructose 1,6-bisphosphate. D-Fructose 1,6-bisphosphate <=> Glycerone phosphate + D-Glyceraldehyde 3-phosphate (R01068, EC 4.1.2.13). Catalysed by fructose-bisphosphate aldolase, class II: EBL_c06010; fructose-bisphosphate aldolase, class I: EBL_c14300.
4) D-Fructose 1,6-bisphosphate => D-Fructose 6-phosphate. D-Fructose 1,6-bisphosphate + H2O <=> D-Fructose 6-phosphate + Orthophosphate (R00762, EC 3.1.3.11). Catalysed by fructose-1,6-bisphosphatase II: glpX (EBL_c38680); fructose-1,6-bisphosphatase I: fbp (EBL_c35370).

[Further reactions]
  Glycine => L-Serine. 5,10-Methylenetetrahydrofolate + Glycine + H2O <=> Tetrahydrofolate + L-Serine (R00945, EC 2.1.2.1). Catalysed by glycine hydroxymethyltransferase: glyA (EBL_c10170).
  2-Phospho-D-glycerate <=> Phosphoenolpyruvate. 2-Phospho-D-glycerate <=> Phosphoenolpyruvate + H2O (R00658, EC 4.2.1.11). Catalysed by enolase 1/2/3: eno (EBL_c08460).
  Phosphoenolpyruvate => Oxaloacetate. Orthophosphate + Oxaloacetate <=> H2O + Phosphoenolpyruvate + CO2 (R00345, EC 4.1.1.31). Catalysed by phosphoenolpyruvate carboxylase: ppc (EBL_c38500).
  Oxaloacetate => (S)-Malate. (S)-Malate + NAD+ <=> Oxaloacetate + NADH + H+ (R00342, EC 1.1.1.37). Catalysed by malate dehydrogenase: mdh (EBL_c03550).
  Acetate <=> Acetyl phosphate. ATP + Acetate <=> ADP + Acetyl phosphate (R00315, EC 2.7.2.1). Catalysed by acetate kinase: ackA (EBL_c12580).
  Acetyl phosphate <=> Acetyl-CoA. Acetyl-CoA + Orthophosphate <=> CoA + Acetyl phosphate (R00230, EC 2.3.1.8). Catalysed by phosphate acetyltransferase: pta (EBL_c12570).
  Acetate <=> Acetyl-CoA. ATP + Acetate + CoA <=> AMP + Diphosphate + Acetyl-CoA (R00235, EC 6.2.1.1). Catalysed by acetyl-CoA synthetase: EBL_c36340.
  (2R)-3-Sulfolactate => 3-Sulfopyruvate. (2R)-3-Sulfolactate + NAD+ <=> 3-Sulfopyruvate + NADH + H+ (R07136, EC 1.1.1.37). Catalysed by malate dehydrogenase: mdh.
  D-Fructose 6-phosphate => D-Fructose 1,6-bisphosphate. ATP + D-Fructose 6-phosphate <=> ADP + D-Fructose 1,6-bisphosphate (R00756, EC 2.7.1.11). Catalysed by 6-phosphofructokinase 1: pfkA (EBL_c38780).
  L-Serine => 5,10-Methylenetetrahydromethanopterin. L-Serine + 5,6,7,8-Tetrahydromethanopterin <=> 5,10-Methylenetetrahydromethanopterin + Glycine + H2O (R09099, EC 2.1.2.1). Catalysed by glycine hydroxymethyltransferase: glyA.
  2-Phospho-D-glycerate <=> 3-Phospho-D-glycerate (R01518, EC 5.4.2.11, 5.4.2.12). Catalysed by 2,3-bisphosphoglycerate-dependent phosphoglycerate mutase: gpmA (EBL_c26430); 2,3-bisphosphoglycerate-independent phosphoglycerate mutase: gpmI (EBL_c38890); 2,3-bisphosphoglycerate-dependent phosphoglycerate mutase: gpmB (EBL_c33520).
  Formate => CO2. Formate + NAD+ <=> H+ + CO2 + NADH (R00519, EC 1.17.1.9). Catalysed by formate dehydrogenase major subunit: EBL_c00680, EBL_c00690; formate dehydrogenase iron-sulfur subunit: fdoH (EBL_c00670); formate dehydrogenase subunit gamma: fdoI (EBL_c00660).
  CO2 => Formate. CO2 + Hydrogen <=> Formate (R12754, EC 1.17.98.5). Catalysed by formate dehydrogenase (hydrogenase) / hydrogen-dependent carbon dioxide reductase: fdhF1 (EBL_c29640), fdhF2 (EBL_c36300), fdhF (EBL_c36310).
  Pyruvate => Phosphoenolpyruvate. ATP + Pyruvate + H2O <=> AMP + Phosphoenolpyruvate + Orthophosphate (R00199, EC 2.7.9.2). Catalysed by pyruvate, water dikinase: ppsA (EBL_c16030).
  S-(Hydroxymethyl)glutathione => S-Formylglutathione. S-(Hydroxymethyl)glutathione + NAD+ <=> S-Formylglutathione + NADH + H+ (R06983, EC 1.1.1.284). Catalysed by S-(hydroxymethyl)glutathione dehydrogenase / alcohol dehydrogenase: EBL_c20350.
  S-Formylglutathione => Formate. S-Formylglutathione + H2O <=> Formate + Glutathione (R00527, EC 3.1.2.12). Catalysed by S-formylglutathione hydrolase: fghA (EBL_c13560).

This pathway is Methane metabolism - Shimwellia blattae.
KEGG pathway ebt00680
Class: Metabolism > Energy metabolism

[Modules complete in this genome]
  Serine biosynthesis, glycerate-3P => serine (M00020)
